Protein lipoylation via endogenous pathway in Faucicola atlantae

Class: Protein modification. Proteins placed by automatic annotation (unreviewed entries).

Sub-pathway: protein N(6)-(lipoyl)lysine from octanoyl-[acyl-carrier-protein]
Step 1 of 2: lipoyl(octanoyl) transferase (EC 2.3.1.181). Genes: lipB (A9306_06525, A0A1B8QGQ2)
  octanoyl-[ACP] + L-lysyl-[protein] = N(6)-octanoyl-L-lysyl-[protein] + holo-[ACP] + H(+) [RHEA:17665]
Step 2 of 2: lipoyl synthase (EC 2.8.1.8). Genes: lipA (A9306_00280, A0A1B8QK51)
  [[Fe-S] cluster scaffold protein carrying a second [4Fe-4S](2+) cluster] + N(6)-octanoyl-L-lysyl-[protein] + 2 oxidized [2Fe-2S]-[ferredoxin] + 2 S-adenosyl-L-methionine + 4 H(+) = [[Fe-S] cluster scaffold protein] + N(6)-[(R)-dihydrolipoyl]-L-lysyl-[protein] + 4 Fe(3+) + 2 hydrogen sulfide + 2 5'-deoxyadenosine + 2 L-methionine + 2 reduced [2Fe-2S]-[ferredoxin] [RHEA:16585]
